Lipopolysaccharide Biosynthesis / Recycling in Thermococcus litoralis DSM 5473
Subsystem of KBase model GCF_000246985.2, a genome-scale metabolic model of Thermococcus litoralis DSM 5473. It holds 10 reactions.
The model file names no subsystems; reactions are grouped by the subsystem or pathway that their identifiers have in BiGG, VMH, KEGG or MetaCyc, so a group may be only a fragment of its pathway.

- ATP + heptosyl-heptosyl-kdo2-lipidA => ADP + 4 H+ + phospho-heptosyl-heptosyl-kdo2-lipidA in the cytosol. LPS heptose kinase I (LPS core synthesis), no gene assigned.
- ADP-L-glycero-D-manno-heptose + phospho-heptosyl-heptosyl-kdo2-lipidA => ADP + heptosyl-phospho-heptosyl-heptosyl-kdo2-lipidA in the cytosol. heptosyltransferase III (LPS core synthesis), no gene assigned.
- ATP + heptosyl-phospho-heptosyl-heptosyl-kdo2-lipidA => ADP + H+ + phospho-heptosyl-phospho-heptosyl-heptosyl-kdo2-lipidA in the cytosol. LPS heptose kinase II (LPS core synthesis), no gene assigned.
- CMP-KDO + phospho-heptosyl-phospho-heptosyl-heptosyl-kdo2-lipidA => CMP + H+ + kdo-phospho-heptosyl-phospho-heptosyl-heptosyl-kdo2-lipidA in the cytosol. 3-deoxy-D-manno-octulosonic acid transferase III (LPS core biosynthesis), no gene assigned.
- 4 H+ + dTDP-rhamnose + kdo-phospho-heptosyl-phospho-heptosyl-heptosyl-kdo2-lipidA => dTDP + inner core oligosaccharide lipid A in the cytosol. rhamnosyltransferase I (LPS core biosynthesis), no gene assigned.
- UDP-glucose + inner core oligosaccharide lipid A => UDP + 4 H+ + glucosyl-inner core oligosaccharide lipid A in the cytosol. glucosyltransferase I (LPS core synthesis), no gene assigned.
- UDP-glucose + glucosyl-inner core oligosaccharide lipid A => UDP + galactosyl-glucosyl-inner core oligosaccharide lipid A in the cytosol. galactosyltransferase I (LPS core synthesis), no gene assigned.
- UDP-glucose + galactosyl-glucosyl-inner core oligosaccharide lipid A => UDP + glucosyl-galactosyl-glucosyl-inner core oligosaccharide lipid A in the cytosol. glucosyltransferase II (LPS core synthesis), no gene assigned.
- UDP-glucose + glucosyl-galactosyl-glucosyl-inner core oligosaccharide lipid A => UDP + glucosyl-glucosyl-galactosyl-glucosyl-inner core oligosaccharide lipid A in the cytosol. glucosyltransferase III (LPS core synthesis), no gene assigned.
- ADP-L-glycero-D-manno-heptose + glucosyl-glucosyl-galactosyl-glucosyl-inner core oligosaccharide lipid A => ADP + core oligosaccharide lipid A in the cytosol. heptosyltransferase IV (LPS core synthesis), no gene assigned.